Thiamine diphosphate biosynthesis in Bacillus thuringiensis

Class: Cofactor biosynthesis. Proteins placed by automatic annotation (unreviewed entries).

Sub-pathway: 4-methyl-5-(2-phosphoethyl)-thiazole from 5-(2-hydroxyethyl)-4-methylthiazole
Step 1 of 1: hydroxyethylthiazole kinase (EC 2.7.1.50). Genes: thiM (CAB88_01330, A0A1W6WH15)
  5-(2-hydroxyethyl)-4-methylthiazole + ATP = 4-methyl-5-(2-phosphooxyethyl)-thiazole + ADP + H(+) [RHEA:24212]

Sub-pathway: thiamine phosphate from 4-amino-2-methyl-5-diphosphomethylpyrimidine and 4-methyl-5-(2-phosphoethyl)-thiazole
Step 1 of 1: thiamine phosphate synthase (EC 2.5.1.3). Genes: thiE (CAB88_01335, A0A1B1KZW1)
  2-(2-carboxy-4-methylthiazol-5-yl)ethyl phosphate + 4-amino-2-methyl-5-(diphosphooxymethyl)pyrimidine + 2 H(+) = thiamine phosphate + CO2 + diphosphate [RHEA:47848]
  2-[(2R,5Z)-2-carboxy-4-methylthiazol-5(2H)-ylidene]ethyl phosphate + 4-amino-2-methyl-5-(diphosphooxymethyl)pyrimidine + 2 H(+) = thiamine phosphate + CO2 + diphosphate [RHEA:47844]
  4-methyl-5-(2-phosphooxyethyl)-thiazole + 4-amino-2-methyl-5-(diphosphooxymethyl)pyrimidine + H(+) = thiamine phosphate + diphosphate [RHEA:22328]

Not placed at a step:
Member: glycine oxidase (EC 1.4.3.19). Genes: CAB88_03345 (A0A1B1L0X8)
  glycine + O2 + H2O = glyoxylate + H2O2 + NH4(+) [RHEA:11532]
Member: tRNA uracil 4-sulfurtransferase (EC 2.8.1.4). Genes: thiI (CAB88_23900, A0A1B1LCT5)
  [ThiI sulfur-carrier protein]-S-sulfanyl-L-cysteine + a uridine in tRNA + 2 reduced [2Fe-2S]-[ferredoxin] + ATP + H(+) = [ThiI sulfur-carrier protein]-L-cysteine + a 4-thiouridine in tRNA + 2 oxidized [2Fe-2S]-[ferredoxin] + AMP + diphosphate [RHEA:24176]
  [ThiS sulfur-carrier protein]-C-terminal Gly-Gly-AMP + S-sulfanyl-L-cysteinyl-[cysteine desulfurase] + AH2 = [ThiS sulfur-carrier protein]-C-terminal-Gly-aminoethanethioate + L-cysteinyl-[cysteine desulfurase] + A + AMP + 2 H(+) [RHEA:43340]
Member: phosphomethylpyrimidine synthase (EC 4.1.99.17). Genes: thiC (CAB88_27110, A0A1W6WWG9)
  5-amino-1-(5-phospho-beta-D-ribosyl)imidazole + S-adenosyl-L-methionine = 4-amino-2-methyl-5-(phosphooxymethyl)pyrimidine + CO + 5'-deoxyadenosine + formate + L-methionine + 3 H(+) [RHEA:24840]
Member: thiazole synthase (EC 2.8.1.10). Genes: thiG (CAB88_03355, A0A1W6WHX5)
  [ThiS sulfur-carrier protein]-C-terminal-Gly-aminoethanethioate + 2-iminoacetate + 1-deoxy-D-xylulose 5-phosphate = [ThiS sulfur-carrier protein]-C-terminal Gly-Gly + 2-[(2R,5Z)-2-carboxy-4-methylthiazol-5(2H)-ylidene]ethyl phosphate + 2 H2O + H(+) [RHEA:26297]
Member: aminopyrimidine aminohydrolase (EC 3.5.99.2). Genes: CAB88_03320 (A0A1W6WIR4), CAB88_12935 (A0A1W6WMX1)
  4-amino-5-aminomethyl-2-methylpyrimidine + H2O = 4-amino-5-hydroxymethyl-2-methylpyrimidine + NH4(+) [RHEA:31799]
  thiamine + H2O = 5-(2-hydroxyethyl)-4-methylthiazole + 4-amino-5-hydroxymethyl-2-methylpyrimidine + H(+) [RHEA:17509]
